Pectin degradation in Filimonas lacunae

Class: Glycan metabolism. Proteins placed by automatic annotation (unreviewed entries).

Sub-pathway: 2-dehydro-3-deoxy-D-gluconate from pectin
Step 1 of 5: pectinesterase (EC 3.1.1.11). Genes: SAMN05421788_102205 (A0A173MI44), SAMN05421788_10232 (A0A173MIQ9), SAMN05421788_110238 (A0A1N7RAA2)
  [(1->4)-alpha-D-galacturonosyl methyl ester](n) + n H2O = [(1->4)-alpha-D-galacturonosyl](n) + n methanol + n H(+) [RHEA:22380]
Step 4 of 5: 5-dehydro-4-deoxy-D-glucuronate isomerase (EC 5.3.1.17). Genes: kduI (SAMN05421788_110261, A0A1N7RAJ0)
  5-dehydro-4-deoxy-D-glucuronate = 3-deoxy-D-glycero-2,5-hexodiulosonate [RHEA:23896]
